Translation factors in Dactylococcopsis salina PCC 8305

Genome GCF_000317615.1 (Cyanobacteriota); 11 of 21 orthologous groups present.

- TufA, Translation elongation factor EF-Tu, a GTPase (COG0050): DACSA_RS03025 (WP_015228368.1, 409 aa)
- Pth, Peptidyl-tRNA hydrolase (COG0193; EC 3.1.1.29): DACSA_RS16870 (WP_015230905.1, 190 aa)
- PrfA, Protein chain release factor RF1 (COG0216): DACSA_RS18085 (WP_015231132.1, 364 aa)
- Efp, Translation elongation factor P (EF-P)/translation initiation factor 5A (eIF-5A) (COG0231): DACSA_RS08695 (WP_015229397.1, 186 aa)
- Tsf, Translation elongation factor EF-Ts (COG0264): DACSA_RS08155 (WP_015229295.1, 205 aa)
- InfC, Translation initiation factor IF-3 (COG0290): DACSA_RS04920 (WP_015228699.1, 176 aa)
- InfA, Translation initiation factor IF-1 (COG0361): DACSA_RS18040 (WP_015227146.1, 74 aa)
- FusA, Translation elongation factor EF-G, a GTPase (COG0480): DACSA_RS03030 (WP_015228369.1, 691 aa)
- InfB, Translation initiation factor IF-2, a GTPase (COG0532): DACSA_RS01355 (WP_015228056.1, 1050 aa)
- PrfB, Protein chain release factor PrfB (COG1186): DACSA_RS05780 (WP_015228848.1, 367 aa)
- PrfC, Peptide chain release factor RF-3 (COG4108): DACSA_RS13460 (WP_015230282.1, 535 aa)
Not found in this genome: SUI1 (COG0023), SUI2 (COG1093), GCD2 (COG1184), eRF1 (COG1503), GCD7 (COG1601), TIF6 (COG1976), EFB1 (COG2092), SelB (COG3276), TEF1 (COG5256), GCD11 (COG5257)
